Pathway: C5-Branched dibasic acid metabolism - Bartonella tribocorum BM1374166
KEGG pathway btx00660
Organism: Bartonella tribocorum BM1374166 (Prokaryotes > Bacteria > Alphaproteobacteria > Bartonella)
Projected from a reference pathway through KEGG orthologs, so not all of it need apply to this organism.
Class: Metabolism > Carbohydrate metabolism

## Reactions
* Pyruvate => (S)-2-Acetolactate. (S)-2-Acetolactate + CO2 <=> 2 Pyruvate (R00226, EC 2.2.1.6). Catalysed by acetolactate synthase I/II/III large subunit: ilvB (BM1374166_01486).
* Itaconate <=> Itaconyl-CoA. ATP + Itaconate + CoA <=> ADP + Orthophosphate + Itaconyl-CoA (R02404, EC 6.2.1.5). Catalysed by succinyl-CoA synthetase alpha subunit: sucD (BM1374166_02318); succinyl-CoA synthetase beta subunit: sucC (BM1374166_02319).
